Gut microbiome atlas model msp_0790, a genome-scale metabolic model of unclassified Clostridiales 4 (metagenomic species pangenome msp_0790): subsystems with one or two reactions
The model file names no subsystems; reactions are grouped by the subsystem or pathway that their identifiers have in BiGG, VMH, KEGG or MetaCyc, so a group may be only a fragment of its pathway.

(aminomethyl)phosphonate degradation
1. Pyrophosphate phosphohydrolase, EC 3.6.1.1
   H2O + PPi → 2 Phosphate + 2 H+  (cytosol)

Riboflavin metabolism
1. ATP:riboflavin 5'-phosphotransferase, EC 2.7.1.26
   ATP + Riboflavin → ADP + FMN  (cytosol)
2. ATP:FMN adenylyltransferase, EC 2.7.7.2
   ATP + FMN → PPi + FAD  (cytosol)

pyruvate fermentation to acetate and lactate I
1. pyruvate:NAD+ 2-oxidoreductase (CoA-acetylating), EC 1.2.4.1, 1.8.1.4, 2.3.1.12, 1.2.1.51
   NAD + CoA + Pyruvate → NADH + CO2 + Acetyl-CoA  (cytosol)

superoxide radicals degradation
1. Superoxide:superoxide oxidoreductase, EC 1.15.1.1
   2 O2- → O2 + H2O2  (cytosol)

Carbon fixation pathways in prokaryotes
1. (3S)-Citryl-CoA oxaloacetate-lyase, EC 4.1.3.34
   Acetyl-CoA + Oxaloacetate → (3S)-Citryl-CoA  (cytosol)

D-Alanine metabolism
1. L-Alanine racemase, EC 5.1.1.1
   L-Alanine ⇌ D-Alanine  (cytosol)
2. D-AlanineD-Alanine ligase (ADP-forming), EC 6.3.2.4
   ATP + 2 D-Alanine → ADP + Phosphate + H+ + Ala-Ala  (cytosol)

Synthesis and degradation of ketone bodies
1. (S)-3-Hydroxy-3-methylglutaryl-CoA acetoacetate-lyase, EC 4.1.3.4
   HMG-CoA ⇌ Acetyl-CoA + Acetoacetate  (cytosol)
2. Succinyl-CoA:3-oxo-acid CoA-transferase, EC 2.8.3.5
   Succinyl-CoA + Acetoacetate ⇌ Succinate + Acetoacetyl-CoA  (cytosol)

S-methyl-5-thio-alpha-D-ribose 1-phosphate degradation II
1. O-Acetyl-L-homoserine acetate-lyase (adding methanethiol), EC 2.5.1.49, 4.2.99.10
   MTTL + O-Acetyl-L-homoserine → Acetate + L-Methionine + H+  (cytosol)

sorbitol biosynthesis II
1. D-Glucose:D-fructose oxidoreductase, EC 1.1.99.28
   D-Glucose + D-Fructose → Gluconolactone + Sorbitol  (cytosol)

beta-alanine biosynthesis II
1. Propanoate:CoA ligase (AMP-forming), EC 6.2.1.17, 6.2.1.1
   ATP + CoA + H+ + Propionate → PPi + AMP + Propionyl-CoA  (cytosol)

Folate biosynthesis
1. Tetrahydrofolate:L-glutamate gamma-ligase (ADP-forming), EC 6.3.2.17
   ATP + L-Glutamate + Tetrahydrofolate → ADP + Phosphate + H+ + THF-L-glutamate  (cytosol)
2. 7,8-dihydropteroate:L-glutamate ligase (ADP-forming), EC 6.3.2.12, 6.3.2.17
   ATP + L-Glutamate + Dihydropteroate → ADP + Phosphate + H+ + Dihydrofolate  (cytosol)

Carbon fixation in photosynthetic organisms
1. D-Fructose 6-phosphate:D-glyceraldehyde-3-phosphate glycolaldehyde, EC 2.2.1.1
   D-fructose-6-phosphate + Glyceraldehyde3-phosphate ⇌ D-Xylulose5-phosphate + D-Erythrose4-phosphate  (cytosol)
2. Sedoheptulose 1,7-bisphosphate D-glyceraldehyde-3-phosphate-lyase, EC 4.1.2.13
   Sedoheptulose 1,7-bisphosphate ⇌ Glycerone-phosphate + D-Erythrose4-phosphate  (cytosol)

Biotin metabolism
1. Biotin:CoA ligase (AMP-forming), EC 6.2.1.11, 6.3.4.9, 6.3.4.10, 6.3.4.11, 6.3.4.15
   PPi + Biotinyl-5-AMP → ATP + H+ + BIOT  (cytosol)
2. Biotinyl-5'-AMP:apo-[carboxylase] ligase (AMP-forming), EC 6.3.4.9, 6.3.4.10, 6.3.4.11, 6.3.4.15
   Biotinyl-5-AMP + Apo-[carboxylase] → AMP + Holo-[carboxylase]  (cytosol)

Toluene degradation
1. 4-hydroxybenzaldehyde:NAD+ oxidoreductase, EC 1.2.1.28, 1.2.1.64, 1.2.1.67
   H2O + NAD + p-Hydroxybenzaldehyde → NADH + 2 H+ + 4-Hydroxybenzoate  (cytosol)

sedoheptulose bisphosphate bypass
1. ATP:Sedoheptulose 7-phosphate 1-phosphotransferase, EC 2.7.1.11
   ATP + Sedoheptulose7-phosphate → ADP + Sedoheptulose 1,7-bisphosphate  (cytosol)

L-lysine biosynthesis I
1. L-Aspartate-4-semialdehyde hydro-lyase (adding pyruvate and, EC 4.2.1.52
   Pyruvate + L-Aspartate4-semialdehyde → 2 H2O + H+ + Dihydrodipicolinate  (cytosol)

Cyanoamino acid metabolism
1. amygdalin beta-glucosidase, EC 3.2.1.117
   H2O + (R)-Amygdalin → D-Glucose + (R)-Prunasin  (cytosol)
2. (R)-Prunasin beta-D-glucohydrolase, EC 3.2.1.118
   H2O + (R)-Prunasin → D-Glucose + Mandelonitrile  (cytosol)

Tyrosine metabolism
1. 4-Hydroxyphenylacetate:CoA ligase (AMP-forming), EC 6.2.1.30, 6.2.1.-
   ATP + CoA + H+ + 4-Hydroxyphenylacetate → PPi + AMP + 4-Hydroxyphenylacetyl-CoA  (cytosol)

Histidine metabolism
1. L-Histidinol-phosphate phosphohydrolase, EC 3.1.3.15
   H2O + L-histidinol-phosphate → Phosphate + H+ + L-Histidinol  (cytosol)
2. Phosphoribosyl-ATP pyrophosphohydrolase, EC 3.6.1.31
   H2O + Phosphoribosyl-ATP → PPi + Phosphoribosyl-AMP  (cytosol)

Aminobenzoate degradation
1. 4-Nitrophenyl phosphate phosphohydrolase, EC 3.1.3.1, 3.1.3.2, 3.1.3.41
   H2O + 4-Nitrophenyl phosphate → Phosphate + H+ + PNP  (cytosol)

Lysine degradation
1. 5,10-Methylenetetrahydrofolate:glycine hydroxymethyltransferase, EC 2.1.2.1, 4.1.2.-
   Glycine + 4-Trimethylammoniobutanal ⇌ 3-Hydroxy-N6,N6,N6-trimethyl-L-lysine  (cytosol)

superpathway of seleno-compound metabolism
1. O3-Acetyl-L-serine acetate-lyase (adding hydrogen sulfide), EC 2.5.1.47
   O-Acetyl-L-serine + Selenide ⇌ Acetate + H+ + Selenocysteine  (cytosol)

D-Arginine and D-ornithine metabolism
1. D-threo-2,4-diaminopentanoate:NADP+ oxidoreductase(phosphorylating), EC 1.2.1.12, 1.4.1.12
   H2O + NADP + 2,4-Diaminopentanoate ⇌ NADPH + NH3 + H+ + 2-Amino-4-oxopentanoate  (cytosol)

lactose degradation II
1. 3-Ketolactose galactohydrolase, EC 3.2.1.23
   H2O + 3-Ketolactose → beta-D-Glucose + 3-Keto-beta-D-galactose  (cytosol)

Phenylpropanoid biosynthesis
1. beta-D-Glucosyl-2-coumarinate glucohydrolase, EC 3.2.1.21
   H2O + beta-D-Glucosyl-2-coumarinate → D-Glucose + 2-Coumarinate  (cytosol)

Polycyclic aromatic hydrocarbon degradation
1. cis-4,5-dihydroxycyclohexa-1(6),2-diene-1,2-dicarboxylate:NAD+, EC 1.3.1.64
   NAD + Phthalate-4,5-cis-dihydrodiol → NADH + H+ + 4,5-Dihydroxyphthalate  (cytosol)

Chlorocyclohexane and chlorobenzene degradation
1. Chloroacetic acid halidohydrolase, EC 3.8.1.2, 3.8.1.3
   H2O + Chloroacetic acid ⇌ H+ + Cl- + Glycolate  (cytosol)

Biosynthesis of ansamycins
1. sedoheptulose-7-phosphate:D-glyceraldehyde-3-phosphate, EC 2.2.1.1
   ribose-5-phosphate + Aminofructose 6-phosphate → Sedoheptulose7-phosphate + Iminoerythrose 4-phosphate  (cytosol)
2. rxn04447
   NADH + H+ + UDP-3-ketoglucose → NAD + UDP-glucose  (cytosol)

long-chain fatty acid activation
1. fatty-acid--CoA ligase (tetradecanoate), EC 6.2.1.3
   ATP + CoA + H+ + Myristic acid → PPi + AMP + Myristoyl-CoA  (cytosol)

N-Glycan biosynthesis
1. GDPmannose:dolichyl-phosphate O-beta-D-mannosyltransferase, EC 2.4.1.83
   GDP-mannose + Dolichyl phosphate ⇌ GDP + Dolichyl phosphate D-mannose  (cytosol)

Ether lipid metabolism
1. Acetyl-CoA:1-alkyl-sn-glycero-3-phosphate 2-O-acetyltransferase, EC 2.3.1.51
   Acyl-CoA + 1-Alkyl-sn-glycero-3-phosphate → CoA + 2-Acyl-1-alkyl-sn-glycero-3-phosphate  (cytosol)

Glycosphingolipid biosynthesis - ganglio series
1. N-Acetyl-D-galactosaminyl-(N-acetylneuraminyl)-D-galactosyl-D-, EC 3.2.1.52
   H2O + GM2 → N-Acetyl-D-chondrosamine + GM3  (cytosol)

Penicillin and cephalosporin biosynthesis
1. Penicillin hydrolase, EC 3.5.2.6
   H2O + Penam → H+ + Penicilloic acid  (cytosol)

UREA CYCLE
1. rxn07456, EC 6.3.5.5
   2 ATP + NH3 + H2CO3 → 2 ADP + Phosphate + H+ + Carbamoylphosphate  (cytosol)

vancomycin resistance I
1. D-Ala-D-Ala dipeptidase, EC 3.4.13.22, 3.4.17.14
   H2O + Ala-Ala ⇌ 2 D-Alanine  (cytosol)

Ascorbate and aldarate metabolism
1. rxn07489, EC 3.1.3.-
   H2O + L-Galactose 1-phosphate → Phosphate + H+ + L-Galactose  (cytosol)

Biosynthesis of unsaturated fatty acids
1. rxn07573, EC 1.1.1.-
   NADPH + H+ + 3-Oxostearoyl-CoA → NADP + 3-Hydroxystearoyl-CoA  (cytosol)

superpathway of fatty acid biosynthesis II (plant)
1. enoyl-[acyl-carrier-protein] reductase (NADH) (n-C16:0), EC 1.3.1.9
   NADH + H+ + (2E)-Hexadecenoyl-[acp] → NAD + Palmitoyl-ACP  (cytosol)
2. fatty-acyl-ACP hydrolase, EC 3.1.2.14
   H2O + Palmitoyl-ACP → H+ + Palmitate + ACP  (cytosol)

spermine and spermidine degradation I
1. Spermidine acetyltransferase, EC 2.3.1.57
   Acetyl-CoA + Spermidine → CoA + H+ + N1-Acetylspermidine  (cytosol)

superpathway of phospholipid biosynthesis I (bacteria)
1. stearoyl-glycerol-3-phosphate O-acyltransferase, EC 2.3.1.15
   Glycerol-3-phosphate + strcoa → CoA + 1-octadecanoyl-sn-glycerol 3-phosphate  (cytosol)

1,5-anhydrofructose degradation
1. 1,5-anhydro-D-mannitol:NADP+ oxidoreductase, EC 1.1.1.292
   NADPH + H+ + 1,5-Anhydro-D-fructose → NADP + 1,5-Anhydro-D-mannitol  (cytosol)

Phosphonate and phosphinate metabolism
1. acetyl-CoA:demethylphosphinothricin N-acetyltransferase, EC 2.3.1.-, 2.3.1.183
   Acetyl-CoA + Demethylphosphinothricin ⇌ CoA + N-Adpt  (cytosol)

ATP biosynthesis
1. ATP synthase (four protons for one ATP) (periplasm), EC 3.6.3.14, 7.1.2.2
   ADP [cytosol] + Phosphate [cytosol] + 4 H+ [extracellularC] → H2O [cytosol] + ATP [cytosol] + 3 H+ [cytosol]

L-leucine degradation I
1. 4-Methyl-2-oxopentanoate:NAD+ oxidoreductase, EC 1.2.1.25
   ADP + Phosphate + Isovaleryl-CoA → ATP + CoA + Isovaleric acid  (cytosol)